EMBL GEMs Chlamydophila caviae GPIC: Purine and Pyrimidine Biosynthesis
Organism: Chlamydophila caviae GPIC
6 reactions and 5 genes.
The model file names no subsystems; reactions are grouped by the subsystem or pathway that their identifiers have in BiGG, VMH, KEGG or MetaCyc, so a group may be only a fragment of its pathway.

- ATP + L-Glutamine + H2O + UTP → ADP + CTP + L-Glutamate + 2 H+ + Phosphate in the cytosol. CTP synthase (glutamine) (EC 6.3.4.2), encoded by WP_011006554.1.
- H2O + IMP + NAD+ → H+ + NADH + Xanthosine 5'-phosphate in the cytosol. IMP dehydrogenase (EC 1.1.1.205), encoded by WP_011006531.1.
- ATP + L-Glutamine + H2O + Xanthosine 5'-phosphate → AMP + L-Glutamate + GMP + 2 H+ + Diphosphate in the cytosol. GMP synthase (EC 6.3.5.2), encoded by WP_011006530.1.
- DATP + GMP ⇌ DADP + GDP in the cytosol. Guanylate kinase  GMPdATP (EC 2.7.4.8), encoded by WP_011006610.1.
- H+ + Orotidine 5'-phosphate → CO2 + UMP in the cytosol. Orotidine-5'-phosphate decarboxylase (EC 4.1.1.23), encoded by WP_011006105.1.
- Orotidine 5'-phosphate + Diphosphate ⇌ Orotate + 5-Phospho-alpha-D-ribose 1-diphosphate in the cytosol. Orotate phosphoribosyltransferase (EC 2.4.2.10), encoded by WP_011006105.1.

Genes: WP_011006554.1, WP_011006610.1, WP_011006530.1, WP_011006531.1, WP_011006105.1